# Protein homeostasis > ubiquitin-proteasome system > 26S proteasome > 20S core particle > assembly > PAC3-PAC4 assembly chaperone dimer > component PAC4

Organism: Physcomitrium patens
Source: MapMan bin assignment (MapMan store resource 542)

Genes assigned to this bin (1):
- pp3c9_17660v3.1

Identifier: 19.2.5.1.3.2.2
Parent bin: Protein homeostasis > ubiquitin-proteasome system > 26S proteasome > 20S core particle > assembly > PAC3-PAC4 assembly chaperone dimer
